UDP-alpha-D-glucuronate biosynthesis in Sphingobium jiangsuense

Class: Nucleotide-sugar biosynthesis. Proteins placed by automatic annotation (unreviewed entries).

Sub-pathway: UDP-alpha-D-glucuronate from UDP-alpha-D-glucose
Step 1 of 1: UDP-glucose 6-dehydrogenase (EC 1.1.1.22). Genes: GGR43_000564 (A0A7W6BLK6)
  UDP-alpha-D-glucose + 2 NAD(+) + H2O = UDP-alpha-D-glucuronate + 2 NADH + 3 H(+) [RHEA:23596]
